Pathway: Novobiocin biosynthesis - Pseudarthrobacter sp. NIBRBAC000502771
KEGG pathway psni00401
Organism: Pseudarthrobacter sp. NIBRBAC000502771 (Prokaryotes > Bacteria > Actinomycetota > Pseudarthrobacter)
Projected from a reference pathway through KEGG orthologs, so not all of it need apply to this organism.
Class: Metabolism > Biosynthesis of other secondary metabolites

Reactions:
* L-Tyrosine <=> 3-(4-Hydroxyphenyl)pyruvate. L-Tyrosine + 2-Oxoglutarate <=> 3-(4-Hydroxyphenyl)pyruvate + L-Glutamate (R00734, EC 2.6.1.1, 2.6.1.9). Catalysed by aspartate aminotransferase: NIBR502771_03330, NIBR502771_10740, NIBR502771_18535; histidinol-phosphate aminotransferase: NIBR502771_05960, hisC (NIBR502771_07650), NIBR502771_18315, hisC (NIBR502771_20420).
* Prephenate => 3-(4-Hydroxyphenyl)pyruvate. Prephenate + NAD+ <=> 3-(4-Hydroxyphenyl)pyruvate + CO2 + NADH + H+ (R01728, EC 1.3.1.12). Catalysed by prephenate dehydrogenase: NIBR502771_18000.
